Glycerolipid metabolism - Elizabethkingia bruuniana
KEGG pathway egm00561
Organism: Elizabethkingia bruuniana (Prokaryotes > Bacteria > Bacteroidota > Elizabethkingia)
Genes are placed on KEGG's reference pathway by orthology. The organism may not use every step.
Class: Metabolism > Lipid metabolism

[Reactions]
* 1-Acyl-sn-glycerol 3-phosphate => Phosphatidate. Phosphatidate + CoA <=> 1-Acyl-sn-glycerol 3-phosphate + Acyl-CoA (R02241, EC 2.3.1.51). Catalysed by 1-acyl-sn-glycerol-3-phosphate acyltransferase: AYC65_00115.
* Glycerol => sn-Glycerol 3-phosphate. ATP + Glycerol <=> ADP + sn-Glycerol 3-phosphate (R00847, EC 2.7.1.30). Catalysed by glycerol kinase: glpK (AYC65_05475).
* 1,2-Diacyl-sn-glycerol => Phosphatidate. ATP + 1,2-Diacyl-sn-glycerol <=> ADP + Phosphatidate (R02240, EC 2.7.1.107). Catalysed by diacylglycerol kinase (ATP): AYC65_05985.
* Digalactosyl-diacylglycerol => 1,2-Diacyl-3-beta-D-galactosyl-sn-glycerol. Digalactosyl-diacylglycerol + H2O <=> 1,2-Diacyl-3-beta-D-galactosyl-sn-glycerol + D-Galactose (R04470, EC 3.2.1.22). Catalysed by alpha-galactosidase: AYC65_10265, AYC65_10295.
* Glycerol <=> D-Glyceraldehyde. Glycerol + NADP+ <=> D-Glyceraldehyde + NADPH + H+ (R01041, EC 1.1.1.2). Catalysed by alcohol dehydrogenase (NADP+): AYC65_09675.
